Organism: Selaginella moellendorffii. PlantSEED functional roles with their genes and reactions; genes were assigned by protein similarity to curated Arabidopsis enzymes.

Anthranilate synthase, amidotransferase component (EC 4.1.3.27)
  genes: 79368
  L-Glutamine + Chorismate => Pyruvate + L-Glutamate + H+ + Anthranilate
Anthranilate synthase, aminase component (EC 4.1.3.27)
  genes: 414586
  L-Glutamine + Chorismate => Pyruvate + L-Glutamate + H+ + Anthranilate
Anthranilate phosphoribosyltransferase (EC 2.4.2.18)
  genes: 230552
  Anthranilate + PRPP => PPi + N-5-phosphoribosyl-anthranilate
Phosphoribosylanthranilate isomerase (EC 5.3.1.24)
  genes: 67644
  N-5-phosphoribosyl-anthranilate <=> 1-(2-carboxyphenylamino)-1-deoxyribulose 5-phosphate
Indole-3-glycerol phosphate synthase (EC 4.1.1.48)
  genes: 267738, 415962, 440464
  H+ + 1-(2-carboxyphenylamino)-1-deoxyribulose 5-phosphate => H2O + CO2 + Indoleglycerol phosphate
Tryptophan synthase beta chain (EC 4.2.1.20)
  genes: 85784
  L-Serine + indol => H2O + L-Tryptophan

PlantSEED subsystem: Tryptophan metabolism.
Class: Amino acids
MetaCyc pathways covered: L-tryptophan biosynthesis